# Tcerg1
Organism: Rattus norvegicus (translated from human by orthology)
Evidence: text mining, prediction, high-throughput screens or automatic expansion of pathway diagrams; not curated as such by hand
Identifier: D3ZTL0

Text-mined or predicted regulation:
- E2f4 regulates transcription of Tcerg1 [ARACNe-GTEx, HTRIdb, PAZAR, DoRothEA confidence D; PMID 17531812]
- Fos (Protein c-Fos) regulates transcription of Tcerg1 [ENCODE-proximal, PAZAR, DoRothEA confidence D; PMID 20139302]
- Transcription factors without a cited paper, each regulates transcription of Tcerg1: A0A8I5ZMQ8, Egr1, Ets1, Foxa1, Gata2, Mitf, Tfap2c, Zfp263 [PAZAR, DoRothEA confidence D]; A0A8I5ZPH2, Cebpz, Irf3, Pou4f2 [ReMap, DoRothEA confidence D]; Max, Nfya, Nfyb, Sp1 [ENCODE-proximal]; Sp2 [ENCODE-proximal, ReMap, DoRothEA confidence D]